Threonine and Lysine Metabolism in Treponema porcinum ATCC BAA 908
Subsystem of EMBL GEMs Treponema porcinum ATCC BAA 908, a genome-scale metabolic model of Treponema porcinum ATCC BAA 908. It holds 8 reactions and 6 genes.
The model file names no subsystems; reactions are grouped by the subsystem or pathway that their identifiers have in BiGG, VMH, KEGG or MetaCyc, so a group may be only a fragment of its pathway.

- L-Aspartate + ATP <=> 4-Phospho-L-aspartate + ADP in the cytosol. Aspartate kinase (EC 2.7.2.4), encoded by thrA.
- LL-2,6-Diaminoheptanedioate <=> Meso-2,6-Diaminoheptanedioate in the cytosol. Diaminopimelate epimerase (EC 5.1.1.7), no gene assigned.
- Meso-2,6-Diaminoheptanedioate + H+ => CO2 + L-Lysine in the cytosol. Diaminopimelate decarboxylase (EC 4.1.1.20), encoded by B5D55_RS02125.
- L-Homoserine + Nicotinamide adenine dinucleotide phosphate <=> L-Aspartate 4-semialdehyde + H+ + Nicotinamide adenine dinucleotide phosphate - reduced in the cytosol. Homoserine dehydrogenase (NADPH) (EC 1.1.1.3), encoded by thrA.
- L-Aspartate 4-semialdehyde + Pyruvate => 2,3-Dihydrodipicolinate + H+ + 2 H2O in the cytosol. Dihydrodipicolinate synthase, encoded by dapA.
- 2,3-Dihydrodipicolinate + H+ + Nicotinamide adenine dinucleotide phosphate - reduced => Nicotinamide adenine dinucleotide phosphate + 2,3,4,5-Tetrahydrodipicolinate in the cytosol. Dihydrodipicolinate reductase (NADPH) (EC 1.3.1.26), encoded by dapB.
- 2-Oxoglutarate + N-Succinyl-LL-2,6-diaminoheptanedioate <=> L-Glutamate + N-Succinyl-2-L-amino-6-oxoheptanedioate in the cytosol. Succinyldiaminopimelate transaminase (EC 2.6.1.17), encoded by B5D55_RS02295.
- H2O + O-Phospho-L-homoserine => Phosphate + L-Threonine in the cytosol. Threonine synthase (EC 4.2.3.1), encoded by thrC.